Purine nucleoside salvage in Microbacterium oxydans

Class: Purine metabolism. Proteins placed by automatic annotation (unreviewed entries).

Member: purine-nucleoside phosphorylase (EC 2.4.2.1). Genes: punA (RS83_02441, A0A0F0L8F1)
  a purine 2'-deoxy-D-ribonucleoside + phosphate = a purine nucleobase + 2-deoxy-alpha-D-ribose 1-phosphate [RHEA:36431]
